CDP-diacylglycerol biosynthesis in Pseudaquabacterium pictum

Class: Phospholipid metabolism. Proteins placed by automatic annotation (unreviewed entries).

Sub-pathway: CDP-diacylglycerol from sn-glycerol 3-phosphate
Step 3 of 3: phosphatidate cytidylyltransferase (EC 2.7.7.41). Genes: AQPW35_13750 (A0A480AL27)
  a 1,2-diacyl-sn-glycero-3-phosphate + CTP + H(+) = a CDP-1,2-diacyl-sn-glycerol + diphosphate [RHEA:16229]
